Tetrahydrofolylpolyglutamate biosynthesis in Albugo candida

Class: Cofactor biosynthesis. Proteins placed by automatic annotation (unreviewed entries).

Member: tetrahydrofolate synthase (EC 6.3.2.17). Genes: BN9_077380 (A0A024GIR4)
  (6S)-5,6,7,8-tetrahydrofolyl-(gamma-L-Glu)(n) + L-glutamate + ATP = (6S)-5,6,7,8-tetrahydrofolyl-(gamma-L-Glu)(n+1) + ADP + phosphate + H(+) [RHEA:10580]
